EMBL GEMs Cylindrospermopsis raciborskii CS 505 CS505: Phosphate and sulfur
Organism: Cylindrospermopsis raciborskii CS 505 CS505
6 reactions and 1 gene.
The model file names no subsystems; reactions are grouped by the subsystem or pathway that their identifiers have in BiGG, VMH, KEGG or MetaCyc, so a group may be only a fragment of its pathway.

1. FMN dependent monooxygenase  ethanesulfonate (FDMO1)
   O2 + Ethanesulfonate + Flavin mononucleotide reduced => Acetaldehyde + FMN + H+ + H2O + Sulfite  (cytosol)
   Genes: WP_006278102.1

2. FmnRD dependent monooxygenase  methanesulfonate (FDMO_1)
   Methanesulfonate + O2 + Flavin mononucleotide reduced => Formaldehyde + FMN + H+ + H2O + Sulfite  (cytosol)
   Genes: WP_006278102.1

3. FMN dependent monooxygenase  butanesulfonate (FDMO2_1)
   O2 + Butanesulfonate + Flavin mononucleotide reduced => Butanal + FMN + H+ + H2O + Sulfite  (cytosol)
   Genes: WP_006278102.1

4. FMN dependent monooxygenase  taurine (FDMO4_1)
   O2 + Taurine + Flavin mononucleotide reduced => FMN + H+ + H2O + Sulfite + Aminoacetaldehyde  (cytosol)
   Genes: WP_006278102.1

5. FMN dependent monooxygenase  sulfoacetate (FDMO5_1)
   O2 + Flavin mononucleotide reduced + Sulfoacetate => FMN + Glyoxylate + H+ + H2O + Sulfite  (cytosol)
   Genes: WP_006278102.1

6. FMN dependent monooxygenase  isethionate (FDMO6_1)
   O2 + Flavin mononucleotide reduced + Isethionate => FMN + Glycolaldehyde + H+ + H2O + Sulfite  (cytosol)
   Genes: WP_006278102.1